A KEGG organism pathway
Organism: Photobacterium profundum (Prokaryotes > Bacteria > other Gammaproteobacteria > Photobacterium)
The steps and any description are KEGG's general ones. This genome's genes are matched to them by orthology.

[Genes]
  RNC (PBPRA3089): putative ribonuclease III [K03685; EC 3.1.26.3]
  PBPRA3370: putative oligoribonuclease [K13288; EC 3.1.-.-]
  Y2574 (PBPRA1235): Putative RIO1/ZK632.3/MJ0444 family protein [K07178; EC 2.7.11.1]

This pathway is Ribosome biogenesis in eukaryotes - Photobacterium profundum.
KEGG pathway ppr03008
Class: Genetic Information Processing > Translation
